UDP-N-acetyl-alpha-D-glucosamine biosynthesis in Streptomyces kanasensis

Class: Nucleotide-sugar biosynthesis. Proteins placed by automatic annotation (unreviewed entries).

Sub-pathway: UDP-N-acetyl-alpha-D-glucosamine from N-acetyl-alpha-D-glucosamine 1-phosphate
Step 1 of 1: UDP-N-acetylglucosamine diphosphorylase (EC 2.7.7.23); glucosamine-1-phosphate N-acetyltransferase (EC 2.3.1.157). Genes: glmU (ATE80_30130, A0A100Y070)
  N-acetyl-alpha-D-glucosamine 1-phosphate + UTP + H(+) = UDP-N-acetyl-alpha-D-glucosamine + diphosphate [RHEA:13509]
  alpha-D-glucosamine 1-phosphate + acetyl-CoA = N-acetyl-alpha-D-glucosamine 1-phosphate + CoA + H(+) [RHEA:13725]
